Path2Models BMID000000141627: Glycosphingolipid biosynthesis - lacto and neolacto series
Organism: Anopheles gambiae str. PEST
3 reactions and 2 genes.
The model assigns no subsystems; reactions are grouped by the KEGG pathway of their KEGG reaction, so a group may be only a fragment of its pathway. Arrows are two-way because the pipeline did not curate directions.

- UDP + MNXM9255 ⇌ MNXM4137 + UDP-N-acetyl-alpha-D-glucosamine(2-) in the intracellular. MNXR59983_i (EC 2.4.1.149), encoded by AgaP_AGAP009404.
- H(+) + UDP + N-acetyl-beta-D-glucosaminyl-(1->3)-beta-D-galactosyl-(1->4)-N-acetyl-beta-D-glucosaminyl-(1->3)-beta-D-galactosyl-(1->4)-beta-D-glucosyl-(1<->1)-ceramide ⇌ beta-D-galactosyl-(1->4)-N-acetyl-beta-D-glucosaminyl-(1->3)-beta-D-galactosyl-(1->4)-beta-D-glucosyl-(1<->1)-ceramide + UDP-N-acetyl-alpha-D-glucosamine(2-) in the intracellular. UDP-N-acetyl-D-glucosamine:beta-D-galactosyl-1,4-N-acetyl-beta-D-glucosaminyl-1,3-beta-D-galactosyl-1,4-beta-D-glucosylceramide beta-1,3-acetylglucosaminyltransferase (EC 2.4.1.149, 2.4.1.163), encoded by AgaP_AGAP009404.
- H(+) + beta-D-galactosyl-(1->4)-N-acetyl-beta-D-glucosaminyl-(1->3)-beta-D-galactosyl-(1->4)-beta-D-glucosyl-(1<->1)-ceramide + UDP ⇌ N-acetyl-beta-D-glucosaminyl-(1->3)-beta-D-galactosyl-(1->4)-beta-D-glucosyl-(1<->1)-ceramide + UDP-alpha-D-galactose in the intracellular. UDPgalactose:N-acetyl-D-glucosaminyl-1,3-D-galactosyl-1,4-D-glucosylceramide beta-D-galactosyltransferase (EC 2.4.1.-, 2.4.1.86), encoded by AgaP_AGAP002671.